Urea degradation in Fusarium fujikuroi IMI 58289

Class: Nitrogen metabolism. Proteins placed by automatic annotation (unreviewed entries).

Sub-pathway: CO(2) and NH(3) from urea (urease route)
Step 1 of 1: urease (EC 3.5.1.5). Genes: FFUJ_00497 (S0DQT1), FFUJ_11261 (S0EML3)
  urea + 2 H2O + H(+) = hydrogencarbonate + 2 NH4(+) [RHEA:20557]
